# Protein homeostasis > ubiquitin-proteasome system > ubiquitin-fold protein deconjugation > ubiquitin deconjugation > UBP deubiquitinase activities > deubiquitinase (UBP15-21)

Organism: Lactuca sativa
Source: MapMan bin assignment (PLAZA 5.0)

Genes assigned to this bin (4):
Lsat_1_v5_gn_1_1740, Lsat_1_v5_gn_5_52800, Lsat_1_v5_gn_9_101220, Lsat_1_v5_gn_9_76000

Identifier: 19.2.3.1.1.6
Parent bin: Protein homeostasis > ubiquitin-proteasome system > ubiquitin-fold protein deconjugation > ubiquitin deconjugation > UBP deubiquitinase activities
